Protoporphyrin-IX biosynthesis in Lautropia dentalis

Class: Porphyrin-containing compound metabolism. Proteins placed by automatic annotation (unreviewed entries).

Sub-pathway: 5-aminolevulinate from L-glutamyl-tRNA(Glu)
Step 1 of 2: glutamyl-tRNA reductase (EC 1.2.1.70). Genes: hemA (EHV23_12495, A0A426FNC8)
  (S)-4-amino-5-oxopentanoate + tRNA(Glu) + NADP(+) = L-glutamyl-tRNA(Glu) + NADPH + H(+) [RHEA:12344]
Step 2 of 2: glutamate-1-semialdehyde 2,1-aminomutase (EC 5.4.3.8). Genes: hemL (EHV23_06025, A0A3R8MSV9)
  (S)-4-amino-5-oxopentanoate = 5-aminolevulinate [RHEA:14265]

Sub-pathway: coproporphyrinogen-III from 5-aminolevulinate
Step 1 of 4: porphobilinogen synthase (EC 4.2.1.24). Genes: hemB (EHV23_08760, A0A3R8MVT7)
  2 5-aminolevulinate = porphobilinogen + 2 H2O + H(+) [RHEA:24064]
Step 2 of 4: hydroxymethylbilane synthase (EC 2.5.1.61). Genes: hemC (EHV23_04160, A0A3R8LRZ1)
  4 porphobilinogen + H2O = hydroxymethylbilane + 4 NH4(+) [RHEA:13185]
Step 4 of 4: uroporphyrinogen decarboxylase (EC 4.1.1.37). Genes: hemE (EHV23_09725, A0A3R8LLB7)
  uroporphyrinogen III + 4 H(+) = coproporphyrinogen III + 4 CO2 [RHEA:19865]

Sub-pathway: protoporphyrinogen-IX from coproporphyrinogen-III (O2 route)
Step 1 of 1: coproporphyrinogen oxidase (EC 1.3.3.3). Genes: hemF (EHV23_01455, A0A3R8T2N1)
  coproporphyrinogen III + O2 + 2 H(+) = protoporphyrinogen IX + 2 CO2 + 2 H2O [RHEA:18257]

Sub-pathway: protoporphyrin-IX from protoporphyrinogen-IX
Step 1 of 1. Genes: EHV23_05595 (A0A3R8LPE8)
  protoporphyrinogen IX + 3 A = protoporphyrin IX + 3 AH2 [RHEA:62000]
